# Protein biosynthesis > ribosome biogenesis

Organism: Petunia axillaris
Source: MapMan bin assignment (PLAZA 5.0)

Protein biosynthesis > ribosome biogenesis > rRNA biosynthesis (38):
Peaxi162Scf01141g00123, Peaxi162Scf00071g02312, Peaxi162Scf00017g02118, Peaxi162Scf00084g01115, Peaxi162Scf00021g00524, Peaxi162Scf00069g00118, Peaxi162Scf00129g00822, Peaxi162Scf00065g01018, Peaxi162Scf00130g00826, Peaxi162Scf00916g00217, Peaxi162Scf00038g02336, Peaxi162Scf00673g00440, Peaxi162Scf01254g00021, Peaxi162Scf00975g00130, Peaxi162Scf00485g00032, Peaxi162Scf00363g00520, Peaxi162Scf00003g04832, Peaxi162Scf00217g00025, Peaxi162Scf00005g04211, Peaxi162Scf00038g00822, Peaxi162Scf00145g01311, Peaxi162Scf00036g00225, Peaxi162Scf00171g00233, Peaxi162Scf00014g01621, Peaxi162Scf00238g00213,
Peaxi162Scf00102g01512, Peaxi162Scf00324g00731, Peaxi162Scf00076g01048, Peaxi162Scf01412g00004, Peaxi162Scf00014g00212, Peaxi162Scf00231g10125, Peaxi162Scf00880g00322, Peaxi162Scf00007g02845, Peaxi162Scf00647g00315, Peaxi162Scf03693g00003, Peaxi162Scf00624g00036, Peaxi162Scf00558g00016, Peaxi162Scf00038g00823

Protein biosynthesis > ribosome biogenesis > large ribosomal subunit (LSU) (214):
Peaxi162Scf00078g01013, Peaxi162Scf00957g00016, Peaxi162Scf00078g00146, Peaxi162Scf00444g00525, Peaxi162Scf00413g00088, Peaxi162Scf00177g00918, Peaxi162Scf00536g00039, Peaxi162Scf00431g00619, Peaxi162Scf00128g01228, Peaxi162Scf00074g01737, Peaxi162Scf00384g00018, Peaxi162Scf00110g02022, Peaxi162Scf00540g00061, Peaxi162Scf00523g00721, Peaxi162Scf00401g00037, Peaxi162Scf01205g00034, Peaxi162Scf00334g00113, Peaxi162Scf00003g00059, Peaxi162Scf00063g02220, Peaxi162Scf00015g01919, Peaxi162Scf00393g00041, Peaxi162Scf00401g00003, Peaxi162Scf00664g00003, Peaxi162Scf01445g00008, Peaxi162Scf00190g00610,
Peaxi162Scf00015g00248, Peaxi162Scf00089g00145, Peaxi162Scf00051g00721, Peaxi162Scf00150g00411, Peaxi162Scf00004g04219, Peaxi162Scf00793g00337, Peaxi162Scf00047g00637, Peaxi162Scf00325g00093, Peaxi162Scf00257g00078, Peaxi162Scf00091g00615, Peaxi162Scf00014g01814, Peaxi162Scf00152g00095, Peaxi162Scf00129g00226, Peaxi162Scf00259g00019, Peaxi162Scf00876g00436, Peaxi162Scf00007g00223, Peaxi162Scf00003g04620, Peaxi162Scf01149g00220, Peaxi162Scf00038g00733, Peaxi162Scf00078g00541, Peaxi162Scf00105g00113, Peaxi162Scf00225g00218, Peaxi162Scf00357g00048, Peaxi162Scf00038g02247, Peaxi162Scf00270g00071,
Peaxi162Scf00342g00025, Peaxi162Scf00375g00210, Peaxi162Scf00033g03016, Peaxi162Scf00089g01530, Peaxi162Scf01081g00015, Peaxi162Scf00147g00615, Peaxi162Scf01157g00213, Peaxi162Scf00255g01021, Peaxi162Scf00193g00119, Peaxi162Scf00102g00733, Peaxi162Scf00065g00118, Peaxi162Scf00649g00018, Peaxi162Scf00548g00066, Peaxi162Scf00207g01137, Peaxi162Scf00130g00044, Peaxi162Scf00372g00069, Peaxi162Scf00126g00002, Peaxi162Scf00784g00423, Peaxi162Scf01242g00022, Peaxi162Scf00429g00122, Peaxi162Scf00517g00021, Peaxi162Scf00903g00005, Peaxi162Scf00071g00533, Peaxi162Scf00951g00342, Peaxi162Scf00037g01420,
Peaxi162Scf00251g01119, Peaxi162Scf00286g00330, Peaxi162Scf00522g00314, Peaxi162Scf00004g04214, Peaxi162Scf00039g00913, Peaxi162Scf00045g01736, Peaxi162Scf00091g01816, Peaxi162Scf00526g00521, Peaxi162Scf00107g01320, Peaxi162Scf00185g00079, Peaxi162Scf00089g00520, Peaxi162Scf00041g01738, Peaxi162Scf00131g01212, Peaxi162Scf00086g01414, Peaxi162Scf00763g00046, Peaxi162Scf00079g01614, Peaxi162Scf00700g00427, Peaxi162Scf00005g05112, Peaxi162Scf00592g00003, Peaxi162Scf00415g00911, Peaxi162Scf00004g04012, Peaxi162Scf00333g00004, Peaxi162Scf00078g00424, Peaxi162Scf00002g00082, Peaxi162Scf00069g01212,
Peaxi162Scf00011g00014, Peaxi162Scf00757g00221, Peaxi162Scf00300g00832, Peaxi162Scf00938g00428, Peaxi162Scf00103g01212, Peaxi162Scf00818g00326, Peaxi162Scf00298g00072, Peaxi162Scf00284g00133, Peaxi162Scf00276g00623, Peaxi162Scf00274g00336, Peaxi162Scf00544g00313, Peaxi162Scf00001g03425, Peaxi162Scf00274g00731, Peaxi162Scf00126g00001, Peaxi162Scf01807g00002, Peaxi162Scf00763g00328, Peaxi162Scf00384g00019, Peaxi162Scf00003g03748, Peaxi162Scf00423g00220, Peaxi162Scf00324g00719, Peaxi162Scf00016g00358, Peaxi162Scf00088g00138, Peaxi162Scf00207g00942, Peaxi162Scf00270g00061, Peaxi162Scf00498g00025,
Peaxi162Scf01192g00314, Peaxi162Scf00688g00225, Peaxi162Scf00535g00325, Peaxi162Scf00872g00036, Peaxi162Scf00604g00036, Peaxi162Scf00296g00811, Peaxi162Scf00166g00526, Peaxi162Scf00987g00058, Peaxi162Scf00455g00019, Peaxi162Scf00071g00532, Peaxi162Scf00411g00049, Peaxi162Scf00140g01337, Peaxi162Scf00792g00041, Peaxi162Scf00023g00419, Peaxi162Scf00441g00414, Peaxi162Scf00130g01324, Peaxi162Scf00558g00033, Peaxi162Scf00075g01928, Peaxi162Scf00458g00325, Peaxi162Scf01205g00170, Peaxi162Scf00038g01242, Peaxi162Scf00390g00215, Peaxi162Scf01313g00116, Peaxi162Scf00815g00234, Peaxi162Scf00226g00823,
Peaxi162Scf00441g00013, Peaxi162Scf00792g00032, Peaxi162Scf06066g00004, Peaxi162Scf00000g00812, Peaxi162Scf00689g00127, Peaxi162Scf00540g00127, Peaxi162Scf00876g00219, Peaxi162Scf00198g01030, Peaxi162Scf00089g01846, Peaxi162Scf00168g00049, Peaxi162Scf00046g00418, Peaxi162Scf00436g00113, Peaxi162Scf00078g00529, Peaxi162Scf00207g01375, Peaxi162Scf00057g02234, Peaxi162Scf00164g01139, Peaxi162Scf00159g00092, Peaxi162Scf00995g00323, Peaxi162Scf00340g00088, Peaxi162Scf00961g00115, Peaxi162Scf00332g00426, Peaxi162Scf00347g00417, Peaxi162Scf00459g00837, Peaxi162Scf00518g00043, Peaxi162Scf00146g01316,
Peaxi162Scf00638g00414, Peaxi162Scf00001g00482, Peaxi162Scf00011g00938, Peaxi162Scf00848g00113, Peaxi162Scf00037g01320, Peaxi162Scf01365g00028, Peaxi162Scf00851g00425, Peaxi162Scf00048g01725, Peaxi162Scf00415g00012, Peaxi162Scf00008g04610, Peaxi162Scf00311g00119, Peaxi162Scf00715g00114, Peaxi162Scf00020g00211, Peaxi162Scf00229g01114, Peaxi162Scf00253g00512, Peaxi162Scf01084g00120, Peaxi162Scf00101g00052, Peaxi162Scf00217g00910, Peaxi162Scf00053g00199, Peaxi162Scf00384g00127, Peaxi162Scf00627g00008, Peaxi162Scf00449g00023, Peaxi162Scf00442g00415, Peaxi162Scf00757g00421, Peaxi162Scf00249g01214,
Peaxi162Scf00443g00612, Peaxi162Scf00045g02241, Peaxi162Scf00066g01930, Peaxi162Scf00001g40023, Peaxi162Scf00013g00124, Peaxi162Scf00158g00319, Peaxi162Scf00469g00530, Peaxi162Scf00544g01010, Peaxi162Scf00257g00153, Peaxi162Scf00060g00061, Peaxi162Scf00011g01318, Peaxi162Scf00541g00008, Peaxi162Scf00060g00433, Peaxi162Scf00047g01126

Protein biosynthesis > ribosome biogenesis > small ribosomal subunit (SSU) (129):
Peaxi162Scf00002g10416, Peaxi162Scf00003g01123, Peaxi162Scf00003g04711, Peaxi162Scf00003g04712, Peaxi162Scf00005g04610, Peaxi162Scf00011g00818, Peaxi162Scf00012g00241, Peaxi162Scf00013g03227, Peaxi162Scf00015g00109, Peaxi162Scf00015g00456, Peaxi162Scf00026g03012, Peaxi162Scf00036g02018, Peaxi162Scf00037g01127, Peaxi162Scf00038g01321, Peaxi162Scf00039g00620, Peaxi162Scf00045g00177, Peaxi162Scf00045g00223, Peaxi162Scf00045g01456, Peaxi162Scf00053g00258, Peaxi162Scf00058g00175, Peaxi162Scf00066g00043, Peaxi162Scf00066g00423, Peaxi162Scf00066g01127, Peaxi162Scf00069g00079, Peaxi162Scf00070g00087,
Peaxi162Scf00071g00018, Peaxi162Scf00071g00529, Peaxi162Scf00071g00829, Peaxi162Scf00071g00918, Peaxi162Scf00071g00943, Peaxi162Scf00078g00422, Peaxi162Scf00081g02729, Peaxi162Scf00088g01323, Peaxi162Scf00089g01844, Peaxi162Scf00096g00714, Peaxi162Scf00097g01217, Peaxi162Scf00101g01011, Peaxi162Scf00111g00723, Peaxi162Scf00116g00106, Peaxi162Scf00125g00044, Peaxi162Scf00131g01512, Peaxi162Scf00139g00714, Peaxi162Scf00146g00084, Peaxi162Scf00152g01620, Peaxi162Scf00152g01633, Peaxi162Scf00159g00012, Peaxi162Scf00160g00521, Peaxi162Scf00171g01023, Peaxi162Scf00172g00092, Peaxi162Scf00175g00927,
Peaxi162Scf00194g00065, Peaxi162Scf00201g00128, Peaxi162Scf00207g00023, Peaxi162Scf00207g00234, Peaxi162Scf00211g01210, Peaxi162Scf00213g01016, Peaxi162Scf00220g00042, Peaxi162Scf00238g00097, Peaxi162Scf00240g00106, Peaxi162Scf00249g00712, Peaxi162Scf00271g00727, Peaxi162Scf00285g00930, Peaxi162Scf00287g00122, Peaxi162Scf00307g01422, Peaxi162Scf00328g00820, Peaxi162Scf00329g00017, Peaxi162Scf00329g00117, Peaxi162Scf00332g00004, Peaxi162Scf00333g00213, Peaxi162Scf00335g01513, Peaxi162Scf00355g00112, Peaxi162Scf00359g10124, Peaxi162Scf00366g00125, Peaxi162Scf00375g00615, Peaxi162Scf00389g00950,
Peaxi162Scf00390g00324, Peaxi162Scf00390g00828, Peaxi162Scf00393g00021, Peaxi162Scf00394g00020, Peaxi162Scf00432g00043, Peaxi162Scf00435g01012, Peaxi162Scf00450g00616, Peaxi162Scf00463g00128, Peaxi162Scf00472g00414, Peaxi162Scf00479g00439, Peaxi162Scf00487g00110, Peaxi162Scf00498g00723, Peaxi162Scf00505g00045, Peaxi162Scf00516g00672, Peaxi162Scf00519g00053, Peaxi162Scf00519g00054, Peaxi162Scf00520g00052, Peaxi162Scf00525g00025, Peaxi162Scf00539g00411, Peaxi162Scf00541g00629, Peaxi162Scf00578g00032, Peaxi162Scf00583g00221, Peaxi162Scf00586g00512, Peaxi162Scf00591g00053, Peaxi162Scf00634g00325,
Peaxi162Scf00643g00435, Peaxi162Scf00670g00332, Peaxi162Scf00683g00230, Peaxi162Scf00684g00227, Peaxi162Scf00694g00221, Peaxi162Scf00702g00059, Peaxi162Scf00783g00018, Peaxi162Scf00813g00119, Peaxi162Scf00835g00012, Peaxi162Scf00842g00420, Peaxi162Scf00845g00022, Peaxi162Scf00876g00018, Peaxi162Scf00906g00227, Peaxi162Scf01026g00008, Peaxi162Scf01039g00131, Peaxi162Scf01056g00019, Peaxi162Scf01064g00021, Peaxi162Scf01127g00031, Peaxi162Scf01133g00020, Peaxi162Scf01248g00212, Peaxi162Scf01248g00313, Peaxi162Scf01372g00049, Peaxi162Scf01390g00026, Peaxi162Scf01397g00001, Peaxi162Scf01604g00117,
Peaxi162Scf01810g00112, Peaxi162Scf01860g00003, Peaxi162Scf01986g00004, Peaxi162Scf75488g00004

Protein biosynthesis > ribosome biogenesis > ribosome assembly (1):
Peaxi162Scf00082g00019

Identifier: 17.1
Parent bin: Protein biosynthesis
Child terms with annotated genes: Protein biosynthesis > ribosome biogenesis > rRNA biosynthesis (38); Protein biosynthesis > ribosome biogenesis > large ribosomal subunit (LSU) (214); Protein biosynthesis > ribosome biogenesis > small ribosomal subunit (SSU) (129); Protein biosynthesis > ribosome biogenesis > ribosome assembly (1)
